Purine metabolism - Deinococcus proteolyticus
KEGG pathway dpt00230
Organism: Deinococcus proteolyticus (Prokaryotes > Bacteria > Deinococcota > Deinococcus)
Derived from the reference map by orthology, which does not show that the pathway is active here.
Class: Metabolism > Nucleotide metabolism

## De novo purine biosynthesis, PRPP + glutamine => IMP (module M00048, complete in this genome)
Step 1: 5-Phospho-alpha-D-ribose 1-diphosphate + L-Glutamine => 5-Phosphoribosylamine. 5-Phosphoribosylamine + Diphosphate + L-Glutamate <=> L-Glutamine + 5-Phospho-alpha-D-ribose 1-diphosphate + H2O (R01072, EC 2.4.2.14). Catalysed by amidophosphoribosyltransferase: Deipr_0194.
Step 2: 5-Phosphoribosylamine => 5'-Phosphoribosylglycinamide. ATP + 5-Phosphoribosylamine + Glycine <=> ADP + Orthophosphate + 5'-Phosphoribosylglycinamide (R04144, EC 6.3.4.13). Catalysed by phosphoribosylamine---glycine ligase: Deipr_0256.
Step 3: 5'-Phosphoribosylglycinamide => 5'-Phosphoribosyl-N-formylglycinamide. 10-Formyltetrahydrofolate + 5'-Phosphoribosylglycinamide <=> Tetrahydrofolate + 5'-Phosphoribosyl-N-formylglycinamide (R04325, EC 2.1.2.2). Catalysed by phosphoribosylglycinamide formyltransferase 1: Deipr_1077.
Step 4: 5'-Phosphoribosyl-N-formylglycinamide => 2-(Formamido)-N1-(5'-phosphoribosyl)acetamidine. ATP + 5'-Phosphoribosyl-N-formylglycinamide + L-Glutamine + H2O <=> ADP + Orthophosphate + 2-(Formamido)-N1-(5'-phosphoribosyl)acetamidine + L-Glutamate (R04463, EC 6.3.5.3). Catalysed by phosphoribosylformylglycinamidine synthase subunit PurS: Deipr_0191; phosphoribosylformylglycinamidine synthase subunit PurQ / glutaminase: Deipr_0192; phosphoribosylformylglycinamidine synthase subunit PurL: Deipr_0193.
Step 5: 2-(Formamido)-N1-(5'-phosphoribosyl)acetamidine => Aminoimidazole ribotide. ATP + 2-(Formamido)-N1-(5'-phosphoribosyl)acetamidine <=> ADP + Orthophosphate + Aminoimidazole ribotide (R04208, EC 6.3.3.1). Catalysed by phosphoribosylformylglycinamidine cyclo-ligase: Deipr_1146.
Step 6: Aminoimidazole ribotide => 5-Carboxyamino-1-(5-phospho-D-ribosyl)imidazole. ATP + Aminoimidazole ribotide + HCO3- <=> ADP + Orthophosphate + 5-Carboxyamino-1-(5-phospho-D-ribosyl)imidazole (R07404, EC 6.3.4.18). Catalysed by 5-(carboxyamino)imidazole ribonucleotide synthase: Deipr_1874.
Step 7: 5-Carboxyamino-1-(5-phospho-D-ribosyl)imidazole <=> 1-(5-Phospho-D-ribosyl)-5-amino-4-imidazolecarboxylate (R07405, EC 5.4.99.18). Catalysed by 5-(carboxyamino)imidazole ribonucleotide mutase: Deipr_1875.
Step 8: 1-(5-Phospho-D-ribosyl)-5-amino-4-imidazolecarboxylate <=> 1-(5'-Phosphoribosyl)-5-amino-4-(N-succinocarboxamide)-imidazole. ATP + 1-(5-Phospho-D-ribosyl)-5-amino-4-imidazolecarboxylate + L-Aspartate <=> ADP + Orthophosphate + 1-(5'-Phosphoribosyl)-5-amino-4-(N-succinocarboxamide)-imidazole (R04591, EC 6.3.2.6). Catalysed by phosphoribosylaminoimidazole-succinocarboxamide synthase: Deipr_0190.
Step 9: 1-(5'-Phosphoribosyl)-5-amino-4-(N-succinocarboxamide)-imidazole <=> 1-(5'-Phosphoribosyl)-5-amino-4-imidazolecarboxamide. 1-(5'-Phosphoribosyl)-5-amino-4-(N-succinocarboxamide)-imidazole <=> Fumarate + 1-(5'-Phosphoribosyl)-5-amino-4-imidazolecarboxamide (R04559, EC 4.3.2.2). Catalysed by adenylosuccinate lyase: Deipr_1237.
Step 10: 1-(5'-Phosphoribosyl)-5-amino-4-imidazolecarboxamide => 1-(5'-Phosphoribosyl)-5-formamido-4-imidazolecarboxamide. 10-Formyltetrahydrofolate + 1-(5'-Phosphoribosyl)-5-amino-4-imidazolecarboxamide <=> Tetrahydrofolate + 1-(5'-Phosphoribosyl)-5-formamido-4-imidazolecarboxamide (R04560, EC 2.1.2.3). Catalysed by phosphoribosylaminoimidazolecarboxamide formyltransferase / IMP cyclohydrolase: Deipr_0053.
Step 11: 1-(5'-Phosphoribosyl)-5-formamido-4-imidazolecarboxamide <=> IMP. IMP + H2O <=> 1-(5'-Phosphoribosyl)-5-formamido-4-imidazolecarboxamide (R01127, EC 3.5.4.10). Catalysed by phosphoribosylaminoimidazolecarboxamide formyltransferase / IMP cyclohydrolase: Deipr_0053.

## Adenine ribonucleotide degradation, AMP => Urate (module M00958, complete in this genome)
Step 1: AMP => IMP. Reaction R00181. No gene is listed for this step.
Step 2: IMP => Inosine. IMP + H2O <=> Inosine + Orthophosphate (R01126, EC 3.1.3.5). Catalysed by 5'-nucleotidase: Deipr_2111; 5'/3'-nucleotidase: Deipr_0509; 5'-nucleotidase / UDP-sugar diphosphatase: Deipr_2208.
Step 3: From the substrate of step 1: AMP => Adenosine. AMP + H2O <=> Adenosine + Orthophosphate (R00183, EC 3.1.3.5). Catalysed by 5'-nucleotidase: Deipr_2111; 5'/3'-nucleotidase: Deipr_0509; 5'-nucleotidase / UDP-sugar diphosphatase: Deipr_2208.
Step 4: Adenosine => Inosine. Adenosine + H2O <=> Inosine + Ammonia (R01560, EC 3.5.4.4). Catalysed by purine-nucleoside/S-methyl-5'-thioadenosine phosphorylase / adenosine deaminase: Deipr_1316.
Step 5: Inosine <=> Hypoxanthine. Inosine + Orthophosphate <=> Hypoxanthine + alpha-D-Ribose 1-phosphate (R01863, EC 2.4.2.1). Catalysed by purine-nucleoside phosphorylase: Deipr_1190; purine-nucleoside/S-methyl-5'-thioadenosine phosphorylase / adenosine deaminase: Deipr_1316.
Step 6: Hypoxanthine => Xanthine. Hypoxanthine + NAD+ + H2O <=> Xanthine + NADH + H+ (R01768, EC 1.17.1.4). Catalysed by xanthine dehydrogenase YagR molybdenum-binding subunit: Deipr_2150, Deipr_2594; xanthine dehydrogenase YagS FAD-binding subunit: Deipr_2151, Deipr_2595; xanthine dehydrogenase YagT iron-sulfur-binding subunit: Deipr_2152, Deipr_2596.
Step 7: Xanthine => Urate. Xanthine + NAD+ + H2O <=> Urate + NADH + H+ (R02103, EC 1.17.1.4). Catalysed by xanthine dehydrogenase YagR molybdenum-binding subunit: Deipr_2150, Deipr_2594; xanthine dehydrogenase YagS FAD-binding subunit: Deipr_2151, Deipr_2595; xanthine dehydrogenase YagT iron-sulfur-binding subunit: Deipr_2152, Deipr_2596.

## Guanine ribonucleotide biosynthesis, IMP => GDP,GTP (module M00050, complete in this genome)
Step 1: IMP => Xanthosine 5'-phosphate. IMP + NAD+ + H2O <=> Xanthosine 5'-phosphate + NADH + H+ (R01130, EC 1.1.1.205). Catalysed by IMP dehydrogenase: Deipr_0439.
Step 2: Xanthosine 5'-phosphate => GMP. ATP + Xanthosine 5'-phosphate + Ammonia <=> AMP + Diphosphate + GMP (R01230, EC 6.3.5.2). Catalysed by GMP synthase (glutamine-hydrolysing): Deipr_0705. Alternatively: ATP + Xanthosine 5'-phosphate + L-Glutamine + H2O <=> AMP + Diphosphate + GMP + L-Glutamate (R01231, EC 6.3.5.2). Catalysed by GMP synthase (glutamine-hydrolysing): Deipr_0705.
Step 3: GMP <=> GDP. ATP + GMP <=> ADP + GDP (R00332, EC 2.7.4.8). Catalysed by guanylate kinase: Deipr_0512.
Step 4: GDP <=> GTP. ATP + GDP <=> ADP + GTP (R00330, EC 2.7.4.6). Catalysed by nucleoside-diphosphate kinase: Deipr_1296.

## Adenine ribonucleotide biosynthesis, IMP => ADP,ATP (module M00049, complete in this genome)
Step 1: IMP => N6-(1,2-Dicarboxyethyl)-AMP. GTP + IMP + L-Aspartate <=> GDP + Orthophosphate + N6-(1,2-Dicarboxyethyl)-AMP (R01135, EC 6.3.4.4). Catalysed by adenylosuccinate synthase: Deipr_0064.
Step 2: N6-(1,2-Dicarboxyethyl)-AMP => AMP. N6-(1,2-Dicarboxyethyl)-AMP <=> Fumarate + AMP (R01083, EC 4.3.2.2). Catalysed by adenylosuccinate lyase: Deipr_1237.
Step 3: AMP <=> ADP. ATP + AMP <=> 2 ADP (R00127, EC 2.7.4.3). Catalysed by adenylate kinase: Deipr_0415.
Step 4: ADP <=> ATP. ATP + NDP <=> ADP + Nucleoside triphosphate (R00331, EC 2.7.4.6). Catalysed by nucleoside-diphosphate kinase: Deipr_1296.

## Deoxyribonucleotide biosynthesis, ADP/GDP/CDP/UDP => dATP/dGTP/dCTP/dUTP (module M00053, complete in this genome)
Step 1: ADP => dADP. dADP + Thioredoxin disulfide + H2O <=> Thioredoxin + ADP (R02017, EC 1.17.4.1). Catalysed by ribonucleoside-diphosphate reductase alpha chain: Deipr_2192; ribonucleoside-diphosphate reductase beta chain: Deipr_2191.
Step 2: dADP <=> dATP. ATP + dADP <=> ADP + dATP (R01137, EC 2.7.4.6). Catalysed by nucleoside-diphosphate kinase: Deipr_1296.
Step 3: New starting compound: GDP => dGDP. dGDP + Thioredoxin disulfide + H2O <=> GDP + Thioredoxin (R02019, EC 1.17.4.1). Catalysed by ribonucleoside-diphosphate reductase alpha chain: Deipr_2192; ribonucleoside-diphosphate reductase beta chain: Deipr_2191.
Step 4: dGDP <=> dGTP. ATP + dGDP <=> ADP + dGTP (R01857, EC 2.7.4.6). Catalysed by nucleoside-diphosphate kinase: Deipr_1296.
Step 5: New starting compound: CDP => dCDP. dCDP + Thioredoxin disulfide + H2O <=> Thioredoxin + CDP (R02024, EC 1.17.4.1). Catalysed by ribonucleoside-diphosphate reductase alpha chain: Deipr_2192; ribonucleoside-diphosphate reductase beta chain: Deipr_2191.
Step 6: dCDP => dCTP. ATP + dCDP <=> ADP + dCTP (R02326, EC 2.7.4.6). Catalysed by nucleoside-diphosphate kinase: Deipr_1296.
Step 7: New starting compound: UDP => dUDP. dUDP + Thioredoxin disulfide + H2O <=> Thioredoxin + UDP (R02018, EC 1.17.4.1). Catalysed by ribonucleoside-diphosphate reductase alpha chain: Deipr_2192; ribonucleoside-diphosphate reductase beta chain: Deipr_2191.
Step 8: dUDP => dUTP. ATP + dUDP <=> ADP + dUTP (R02331, EC 2.7.4.6). Catalysed by nucleoside-diphosphate kinase: Deipr_1296.

## Guanine ribonucleotide degradation, GMP => Urate (module M00959, partly present)
Step 1: GMP => Guanosine. GMP + H2O <=> Guanosine + Orthophosphate (R01227, EC 3.1.3.5). Catalysed by 5'-nucleotidase: Deipr_2111; 5'/3'-nucleotidase: Deipr_0509; 5'-nucleotidase / UDP-sugar diphosphatase: Deipr_2208.
Step 2: Guanosine <=> Guanine. Guanosine + Orthophosphate <=> Guanine + alpha-D-Ribose 1-phosphate (R02147, EC 2.4.2.1). Catalysed by purine-nucleoside phosphorylase: Deipr_1190; purine-nucleoside/S-methyl-5'-thioadenosine phosphorylase / adenosine deaminase: Deipr_1316.
Step 3: Guanine => Xanthine. Reaction R01676. No gene is listed for this step.
Step 4: Xanthine => Urate. Reaction R02103 (Deipr_2150, Deipr_2594, Deipr_2151, Deipr_2595, Deipr_2152, Deipr_2596), as in step 7 of module M00958.

## Further reactions
- D-Ribose 5-phosphate => 5-Phospho-alpha-D-ribose 1-diphosphate. ATP + D-Ribose 5-phosphate <=> AMP + 5-Phospho-alpha-D-ribose 1-diphosphate (R01049, EC 2.7.6.1). Catalysed by ribose-phosphate pyrophosphokinase: Deipr_0601.
- 1-(5'-Phosphoribosyl)-5-amino-4-imidazolecarboxamide <=> 5-Amino-4-imidazolecarboxyamide. 1-(5'-Phosphoribosyl)-5-amino-4-imidazolecarboxamide + Diphosphate <=> 5-Amino-4-imidazolecarboxyamide + 5-Phospho-alpha-D-ribose 1-diphosphate (R04378, EC 2.4.2.7). Catalysed by adenine phosphoribosyltransferase: Deipr_1601.
- Hypoxanthine => IMP. IMP + Diphosphate <=> Hypoxanthine + 5-Phospho-alpha-D-ribose 1-diphosphate (R01132, EC 2.4.2.8). Catalysed by hypoxanthine phosphoribosyltransferase: Deipr_1144.
- Adenine <=> Deoxyadenosine. Deoxyadenosine + Orthophosphate <=> Adenine + 2-Deoxy-D-ribose 1-phosphate (R02557, EC 2.4.2.1). Catalysed by purine-nucleoside phosphorylase: Deipr_1190.
- dAMP <=> dADP. ATP + dAMP <=> ADP + dADP (R01547, EC 2.7.4.3). Catalysed by adenylate kinase: Deipr_0415.
- dAMP <=> Deoxyadenosine. dAMP + H2O <=> Deoxyadenosine + Orthophosphate (R02088, EC 3.1.3.5). Catalysed by 5'-nucleotidase: Deipr_2111; 5'/3'-nucleotidase: Deipr_0509; 5'-nucleotidase / UDP-sugar diphosphatase: Deipr_2208.
- Deoxyinosine <=> Hypoxanthine. Deoxyinosine + Orthophosphate <=> Hypoxanthine + 2-Deoxy-D-ribose 1-phosphate (R02748, EC 2.4.2.1). Catalysed by purine-nucleoside phosphorylase: Deipr_1190.
- AMP <=> Adenine. AMP + Diphosphate <=> Adenine + 5-Phospho-alpha-D-ribose 1-diphosphate (R00190, EC 2.4.2.7). Catalysed by adenine phosphoribosyltransferase: Deipr_1601.
- Adenosine <=> Adenine. Adenosine + Orthophosphate <=> Adenine + alpha-D-Ribose 1-phosphate (R01561, EC 2.4.2.1). Catalysed by purine-nucleoside phosphorylase: Deipr_1190; purine-nucleoside/S-methyl-5'-thioadenosine phosphorylase / adenosine deaminase: Deipr_1316.
- Xanthine => Xanthosine 5'-phosphate. Xanthosine 5'-phosphate + Diphosphate <=> Xanthine + 5-Phospho-alpha-D-ribose 1-diphosphate (R02142, EC 2.4.2.8). Catalysed by hypoxanthine phosphoribosyltransferase: Deipr_1144.
- Xanthosine 5'-phosphate => Xanthosine. Xanthosine 5'-phosphate + H2O <=> Xanthosine + Orthophosphate (R02719, EC 3.1.3.5). Catalysed by 5'-nucleotidase: Deipr_2111; 5'/3'-nucleotidase: Deipr_0509; 5'-nucleotidase / UDP-sugar diphosphatase: Deipr_2208.
- Xanthosine <=> Xanthine. Xanthosine + Orthophosphate <=> Xanthine + alpha-D-Ribose 1-phosphate (R02297, EC 2.4.2.1). Catalysed by purine-nucleoside phosphorylase: Deipr_1190.
- Guanine => GMP. GMP + Diphosphate <=> Guanine + 5-Phospho-alpha-D-ribose 1-diphosphate (R01229, EC 2.4.2.8). Catalysed by hypoxanthine phosphoribosyltransferase: Deipr_1144.
- dGTP => dGMP. dGTP + H2O <=> dGMP + Diphosphate (R01855, EC 3.6.1.-). Catalysed by XTP/dITP diphosphohydrolase: Deipr_0025.
- dGMP <=> Deoxyguanosine. dGMP + H2O <=> Deoxyguanosine + Orthophosphate (R01968, EC 3.1.3.5). Catalysed by 5'-nucleotidase: Deipr_2111; 5'/3'-nucleotidase: Deipr_0509; 5'-nucleotidase / UDP-sugar diphosphatase: Deipr_2208.
- dGMP <=> dGDP. ATP + dGMP <=> ADP + dGDP (R02090, EC 2.7.4.8). Catalysed by guanylate kinase: Deipr_0512.
- N6-Succino-2-amino-2'-deoxyadenylate => dZMP. N6-Succino-2-amino-2'-deoxyadenylate <=> dZMP + Fumarate (R12851, EC 4.3.2.2). Catalysed by adenylosuccinate lyase: Deipr_1237.
- dZMP => dZDP. dZMP + ATP <=> dZDP + ADP (R12852, EC 2.7.4.8). Catalysed by guanylate kinase: Deipr_0512.
- dZDP => dZTP. dZDP + ATP <=> dZTP + ADP (R12853, EC 2.7.4.6). Catalysed by nucleoside-diphosphate kinase: Deipr_1296.
- Deoxyguanosine <=> Guanine. Deoxyguanosine + Orthophosphate <=> Guanine + 2-Deoxy-D-ribose 1-phosphate (R01969, EC 2.4.2.1). Catalysed by purine-nucleoside phosphorylase: Deipr_1190.
- dGTP => Deoxyguanosine. dGTP + H2O <=> Deoxyguanosine + Triphosphate (R01856, EC 3.1.5.1). Catalysed by dGTPase: Deipr_0336.
- GTP => Guanosine 3'-diphosphate 5'-triphosphate. ATP + GTP <=> AMP + Guanosine 3'-diphosphate 5'-triphosphate (R00429, EC 2.7.6.5). Catalysed by GTP diphosphokinase / guanosine-3',5'-bis(diphosphate) 3'-diphosphatase: Deipr_0559.
- Guanosine 3'-diphosphate 5'-triphosphate <=> Guanosine 3',5'-bis(diphosphate). Guanosine 3'-diphosphate 5'-triphosphate + H2O <=> Guanosine 3',5'-bis(diphosphate) + Orthophosphate (R03409, EC 3.6.1.11, 3.6.1.40). Catalysed by exopolyphosphatase / guanosine-5'-triphosphate,3'-diphosphate pyrophosphatase: Deipr_0037.
- Guanosine 3',5'-bis(diphosphate) <=> GDP. Guanosine 3',5'-bis(diphosphate) + H2O <=> GDP + Diphosphate (R00336, EC 3.1.7.2). Catalysed by GTP diphosphokinase / guanosine-3',5'-bis(diphosphate) 3'-diphosphatase: Deipr_0559.
- IDP <=> ITP. ATP + IDP <=> ADP + ITP (R00722, EC 2.7.4.6). Catalysed by nucleoside-diphosphate kinase: Deipr_1296.
- ITP => IMP. ITP + H2O <=> IMP + Diphosphate (R00720, EC 3.6.1.66). Catalysed by XTP/dITP diphosphohydrolase: Deipr_0025.
- ADP-ribose => D-Ribose 5-phosphate. ADP-ribose + H2O <=> AMP + D-Ribose 5-phosphate (R01054, EC 3.6.1.13, 3.6.1.-). Catalysed by ADP-ribose diphosphatase: Deipr_1511, Deipr_0335.
- alpha-D-Ribose 1-phosphate <=> D-Ribose 5-phosphate (R01057, EC 5.4.2.2, 5.4.2.7). Catalysed by phosphoglucomutase: Deipr_1398; phosphopentomutase: Deipr_1775.
- XTP => Xanthosine 5'-phosphate. XTP + H2O <=> Xanthosine 5'-phosphate + Diphosphate (R02720, EC 3.6.1.66). Catalysed by XTP/dITP diphosphohydrolase: Deipr_0025.
- dIDP <=> dITP. ATP + dIDP <=> ADP + dITP (R03530, EC 2.7.4.6). Catalysed by nucleoside-diphosphate kinase: Deipr_1296.
- dITP => 2'-Deoxyinosine 5'-phosphate. dITP + H2O <=> 2'-Deoxyinosine 5'-phosphate + Diphosphate (R03531, EC 3.6.1.66). Catalysed by XTP/dITP diphosphohydrolase: Deipr_0025.
- 2',3'-Cyclic AMP => 3'-AMP. 2',3'-Cyclic AMP + H2O <=> 3'-AMP (R03537, EC 3.1.4.16). Catalysed by 2',3'-cyclic-nucleotide 2'-phosphodiesterase / phosphoenolpyruvate phosphatase: Deipr_0657.
- 3'-AMP => Adenosine. 3'-AMP + H2O <=> Adenosine + Orthophosphate (R01562, EC 3.1.3.6). Catalysed by 5'/3'-nucleotidase: Deipr_0509.
- 2',3'-Cyclic GMP => Guanosine 3'-phosphate. 2',3'-Cyclic GMP + H2O <=> Guanosine 3'-phosphate (R05135, EC 3.1.4.16). Catalysed by 2',3'-cyclic-nucleotide 2'-phosphodiesterase / phosphoenolpyruvate phosphatase: Deipr_0657.
- Guanosine 3'-phosphate => Guanosine. Guanosine 3'-phosphate + H2O <=> Guanosine + Orthophosphate (R02148, EC 3.1.3.6). Catalysed by 5'/3'-nucleotidase: Deipr_0509.

## Modules complete in this genome
- De novo purine biosynthesis, PRPP + glutamine => IMP (M00048)
- Adenine ribonucleotide biosynthesis, IMP => ADP,ATP (M00049)
- Guanine ribonucleotide biosynthesis, IMP => GDP,GTP (M00050)
- Deoxyribonucleotide biosynthesis, ADP/GDP/CDP/UDP => dATP/dGTP/dCTP/dUTP (M00053)
- PRPP biosynthesis, ribose-5P => PRPP (M00005)
- Adenine ribonucleotide degradation, AMP => Urate (M00958)
